Organism: Hyella patelloides LEGE 07179. Proteins placed by automatic annotation (unreviewed entries).

Member: glycerol-3-phosphate dehydrogenase [NAD(P)(+)] (EC 1.1.1.94); glycerol-3-phosphate dehydrogenase (NAD(+)) (EC 1.1.1.8). Genes: gpsA (H1P_2760006, A0A563VT77)
  sn-glycerol 3-phosphate + NAD(+) = dihydroxyacetone phosphate + NADH + H(+) [RHEA:11092]
  sn-glycerol 3-phosphate + NADP(+) = dihydroxyacetone phosphate + NADPH + H(+) [RHEA:11096]

Pathway: glycerophospholipid metabolism (membrane lipid metabolism) in Hyella patelloides LEGE 07179.
